Citrate cycle (TCA cycle) - Spirosoma oryzicola
KEGG pathway soq00020
Organism: Spirosoma oryzicola (Prokaryotes > Bacteria > Bacteroidota > Spirosoma)
The steps and any description are KEGG's general ones. This genome's genes are matched to them by orthology.
Class: Metabolism > Carbohydrate metabolism

[Citrate cycle (TCA cycle, Krebs cycle) (module M00009, complete in this genome)]
1) Acetyl-CoA + Oxaloacetate <=> Citrate. Citrate + CoA <=> Acetyl-CoA + H2O + Oxaloacetate (R00351, EC 2.3.3.1). Catalysed by citrate synthase: LQ777_03385.
2) Citrate <=> Isocitrate. Citrate <=> cis-Aconitate + H2O (R01325, EC 4.2.1.3). Catalysed by aconitate hydratase: LQ777_18815. Then: Isocitrate <=> cis-Aconitate + H2O (R01900, EC 4.2.1.3). Catalysed by aconitate hydratase: LQ777_18815. Alternatively: Citrate <=> Isocitrate (R01324, EC 4.2.1.3). Catalysed by aconitate hydratase: LQ777_18815.
3) Isocitrate => 2-Oxoglutarate. Isocitrate + NADP+ <=> Oxalosuccinate + NADPH + H+ (R01899, EC 1.1.1.42). Catalysed by isocitrate dehydrogenase: LQ777_03065. Then: Oxalosuccinate <=> 2-Oxoglutarate + CO2 (R00268, EC 1.1.1.42). Catalysed by isocitrate dehydrogenase: LQ777_03065. Alternatively: Isocitrate + NADP+ <=> 2-Oxoglutarate + CO2 + NADPH + H+ (R00267, EC 1.1.1.42). Catalysed by isocitrate dehydrogenase: LQ777_03065.
4) 2-Oxoglutarate + Enzyme N6-(lipoyl)lysine => [Dihydrolipoyllysine-residue succinyltransferase] S-succinyldihydrolipoyllysine. 2-Oxoglutarate + Thiamin diphosphate <=> 3-Carboxy-1-hydroxypropyl-ThPP + CO2 (R00621, EC 1.2.4.2). Catalysed by 2-oxoglutarate dehydrogenase E1 component: LQ777_17320. Then: 3-Carboxy-1-hydroxypropyl-ThPP + Enzyme N6-(lipoyl)lysine <=> [Dihydrolipoyllysine-residue succinyltransferase] S-succinyldihydrolipoyllysine + Thiamin diphosphate (R03316, EC 1.2.4.2). Catalysed by 2-oxoglutarate dehydrogenase E1 component: LQ777_17320. Alternatively: 2-Oxoglutarate + Enzyme N6-(lipoyl)lysine <=> [Dihydrolipoyllysine-residue succinyltransferase] S-succinyldihydrolipoyllysine + CO2 (R01700, EC 1.2.4.2). Catalysed by 2-oxoglutarate dehydrogenase E1 component: LQ777_17320.
5) [Dihydrolipoyllysine-residue succinyltransferase] S-succinyldihydrolipoyllysine <=> Succinyl-CoA + Enzyme N6-(dihydrolipoyl)lysine. Succinyl-CoA + Enzyme N6-(dihydrolipoyl)lysine <=> CoA + [Dihydrolipoyllysine-residue succinyltransferase] S-succinyldihydrolipoyllysine (R02570, EC 2.3.1.61). Catalysed by 2-oxoglutarate dehydrogenase E2 component (dihydrolipoamide succinyltransferase): LQ777_14795, odhB (LQ777_17315).
6) Enzyme N6-(dihydrolipoyl)lysine <=> Enzyme N6-(lipoyl)lysine. Enzyme N6-(dihydrolipoyl)lysine + NAD+ <=> Enzyme N6-(lipoyl)lysine + NADH + H+ (R07618, EC 1.8.1.4). Catalysed by dihydrolipoyl dehydrogenase: lpdA (LQ777_17265), lpdA (LQ777_22870).
7) Succinyl-CoA <=> Succinate. ATP + Succinate + CoA <=> ADP + Orthophosphate + Succinyl-CoA (R00405, EC 6.2.1.5). Catalysed by succinyl-CoA synthetase alpha subunit: sucD (LQ777_20200); succinyl-CoA synthetase beta subunit: sucC (LQ777_13265).
8) Succinate <=> Fumarate. Quinone + Succinate <=> Hydroquinone + Fumarate (R02164, EC 1.3.5.1). Catalysed by succinate dehydrogenase flavoprotein subunit: LQ777_22065; succinate dehydrogenase iron-sulfur subunit: LQ777_22060, LQ777_24650; succinate dehydrogenase cytochrome b subunit: LQ777_22070.
9) Fumarate <=> (S)-Malate. (S)-Malate <=> Fumarate + H2O (R01082, EC 4.2.1.2). Catalysed by fumarate hydratase, class II: fumC (LQ777_08100).
10) (S)-Malate => Oxaloacetate. (S)-Malate + NAD+ <=> Oxaloacetate + NADH + H+ (R00342, EC 1.1.1.37). Catalysed by malate dehydrogenase: mdh (LQ777_03505). Alternatively: (S)-Malate + Quinone <=> Oxaloacetate + Hydroquinone (R00361, EC 1.1.5.4). Catalysed by malate dehydrogenase (quinone): LQ777_08150.

[Pyruvate oxidation, pyruvate => acetyl-CoA (module M00307, complete in this genome)]
1) Pyruvate + Thiamin diphosphate => 2-(alpha-Hydroxyethyl)thiamine diphosphate. Pyruvate + Thiamin diphosphate <=> 2-(alpha-Hydroxyethyl)thiamine diphosphate + CO2 (R00014, EC 1.2.4.1). Catalysed by pyruvate dehydrogenase E1 component subunit alpha: pdhA (LQ777_00010); pyruvate dehydrogenase E1 component subunit beta: LQ777_23720.
2) 2-(alpha-Hydroxyethyl)thiamine diphosphate + Enzyme N6-(lipoyl)lysine <=> [Dihydrolipoyllysine-residue acetyltransferase] S-acetyldihydrolipoyllysine + Thiamin diphosphate (R03270, EC 1.2.4.1). Catalysed by pyruvate dehydrogenase E1 component subunit alpha: pdhA; pyruvate dehydrogenase E1 component subunit beta: LQ777_23720.
3) [Dihydrolipoyllysine-residue acetyltransferase] S-acetyldihydrolipoyllysine <=> Acetyl-CoA + Enzyme N6-(dihydrolipoyl)lysine. Acetyl-CoA + Enzyme N6-(dihydrolipoyl)lysine <=> CoA + [Dihydrolipoyllysine-residue acetyltransferase] S-acetyldihydrolipoyllysine (R02569, EC 2.3.1.12). Catalysed by pyruvate dehydrogenase E2 component (dihydrolipoyllysine-residue acetyltransferase): LQ777_16590.
  Alternative to steps 1-3: Pyruvate => Acetyl-CoA. Pyruvate + CoA + NAD+ <=> Acetyl-CoA + CO2 + NADH + H+ (R00209, EC 1.2.1.104). Catalysed by pyruvate dehydrogenase E1 component subunit alpha: pdhA; pyruvate dehydrogenase E1 component subunit beta: LQ777_23720; dihydrolipoyl dehydrogenase: lpdA; pyruvate dehydrogenase E2 component (dihydrolipoyllysine-residue acetyltransferase): LQ777_16590.
4) Enzyme N6-(dihydrolipoyl)lysine <=> Enzyme N6-(lipoyl)lysine. Reaction R07618 (lpdA), as in step 6 of module M00009.

[Further reactions]
  Oxaloacetate => Phosphoenolpyruvate. ATP + Oxaloacetate <=> ADP + Phosphoenolpyruvate + CO2 (R00341, EC 4.1.1.49). Catalysed by phosphoenolpyruvate carboxykinase (ATP): pckA (LQ777_27795).
  Pyruvate => Oxaloacetate. ATP + Pyruvate + HCO3- <=> ADP + Orthophosphate + Oxaloacetate (R00344, EC 6.4.1.1). Catalysed by pyruvate carboxylase: LQ777_19185.

[Modules complete in this genome]
  Citrate cycle, first carbon oxidation, oxaloacetate => 2-oxoglutarate (M00010)
  Citrate cycle, second carbon oxidation, 2-oxoglutarate => oxaloacetate (M00011)
  Gluconeogenesis, oxaloacetate => fructose-6P (M00003)
  Citrate cycle (TCA cycle, Krebs cycle) (M00009)
  Pyruvate oxidation, pyruvate => acetyl-CoA (M00307)
